One subsystem of ecHumanGEM_batch (ecModels, model), a genome-scale metabolic model of Homo sapiens: 1566 reactions and 108 genes (part 4 of 6).

783. Carbonyl Reductase (NADPH) (No1)
   1.1292e-06 prot_P16152 + pmet_RE3470C => 5-oxo-12-HETE + H+ + NADPH  (cytosol)
   Genes: CBR1

784. HMR 0979
   5-oxo-12-HETE => 5-oxo-6-trans-LTB4  (cytosol)

785. (reversible)
   5-oxo-6-trans-LTB4 => 5-oxo-12-HETE  (cytosol)

786. (reversible) (arm)
   5-oxo-12-HETE + H+ + NADPH => pmet_HMR_0980_REV  (cytosol)
   Genes: DHRS4 or CBR1 or CBR3

787. (reversible) (No1)
   1.5518e-06 prot_Q9BTZ2 + pmet_HMR_0980_REV => 5,12-DiHETE + NADP+  (cytosol)
   Genes: DHRS4

788. (arm)
   5,12-DiHETE + NADP+ => pmet_HMR_0980  (cytosol)
   Genes: DHRS4 or CBR1 or CBR3

789. (No1)
   1.1292e-06 prot_Q9BTZ2 + pmet_HMR_0980 => 5-oxo-12-HETE + H+ + NADPH  (cytosol)
   Genes: DHRS4

790. Carbonyl Reductase (NADPH) (reversible) (arm)
   5-oxo-12-HETE + H+ + NADPH => pmet_RE3470C_REV  (cytosol)
   Genes: CBR1 or CBR3

791. Carbonyl Reductase (NADPH) (reversible) (No1)
   1.5518e-06 prot_P16152 + pmet_RE3470C_REV => leukotriene B4 + NADP+  (cytosol)
   Genes: CBR1

792. Carbonyl Reductase (NADPH) (reversible) (No2)
   1.5518e-06 prot_O75828 + pmet_RE3470C_REV => leukotriene B4 + NADP+  (cytosol)
   Genes: CBR3

793. (No2)
   1.1292e-06 prot_P16152 + pmet_HMR_0980 => 5-oxo-12-HETE + H+ + NADPH  (cytosol)
   Genes: CBR1

794. (No3)
   1.1292e-06 prot_O75828 + pmet_HMR_0980 => 5-oxo-12-HETE + H+ + NADPH  (cytosol)
   Genes: CBR3

795. (arm)
   5,12-DiHETE + H+ + NADPH + O2 => pmet_HMR_0981  (cytosol)
   Genes: CYP4F11 or CYP4F22 or CYP4F2 or CYP4F8 or CYP4F3

796. (No1)
   0.0006065 prot_Q9HBI6 + pmet_HMR_0981 => 5,12,20-TriHETE + H2O + NADP+  (cytosol)
   Genes: CYP4F11

797. (No2)
   0.00010808 prot_Q6NT55 + pmet_HMR_0981 => 5,12,20-TriHETE + H2O + NADP+  (cytosol)
   Genes: CYP4F22

798. (No3)
   0.0006065 prot_P78329 + pmet_HMR_0981 => 5,12,20-TriHETE + H2O + NADP+  (cytosol)
   Genes: CYP4F2

799. (No4)
   0.00010808 prot_P98187 + pmet_HMR_0981 => 5,12,20-TriHETE + H2O + NADP+  (cytosol)
   Genes: CYP4F8

800. (No5)
   1.177e-05 prot_Q08477 + pmet_HMR_0981 => 5,12,20-TriHETE + H2O + NADP+  (cytosol)
   Genes: CYP4F3

801. (reversible) (No2)
   1.5518e-06 prot_P16152 + pmet_HMR_0980_REV => 5,12-DiHETE + NADP+  (cytosol)
   Genes: CBR1

802. (reversible) (No3)
   1.5518e-06 prot_O75828 + pmet_HMR_0980_REV => 5,12-DiHETE + NADP+  (cytosol)
   Genes: CBR3

803. Carbonyl Reductase (NADPH) (No2)
   1.1292e-06 prot_O75828 + pmet_RE3470C => 5-oxo-12-HETE + H+ + NADPH  (cytosol)
   Genes: CBR3

804. (arm)
   5(S)-HETE + H+ + NADPH + O2 => pmet_HMR_0969  (cytosol)
   Genes: CYP4F11 or CYP4F22 or CYP4F2 or CYP4F8 or CYP4F3

805. (No1)
   0.0006065 prot_Q9HBI6 + pmet_HMR_0969 => 20-hydroxy-5S-HETE + H2O + NADP+  (cytosol)
   Genes: CYP4F11

806. (No2)
   0.00010808 prot_Q6NT55 + pmet_HMR_0969 => 20-hydroxy-5S-HETE + H2O + NADP+  (cytosol)
   Genes: CYP4F22

807. (No3)
   0.0006065 prot_P78329 + pmet_HMR_0969 => 20-hydroxy-5S-HETE + H2O + NADP+  (cytosol)
   Genes: CYP4F2

808. (No4)
   0.00010808 prot_P98187 + pmet_HMR_0969 => 20-hydroxy-5S-HETE + H2O + NADP+  (cytosol)
   Genes: CYP4F8

809. (No5)
   1.177e-05 prot_Q08477 + pmet_HMR_0969 => 20-hydroxy-5S-HETE + H2O + NADP+  (cytosol)
   Genes: CYP4F3

810. (No1)
   5(S)-HETE + 2 H+ + O2 + 2.1204e-05 prot_P09917 => 5,15-DiHETE + H2O  (cytosol)
   Genes: ALOX5

811. (arm)
   5(S)-HETE + NADP+ => pmet_HMR_0973  (cytosol)
   Genes: DHRS4 or CBR1 or CBR3

812. (No1)
   1.1292e-06 prot_Q9BTZ2 + pmet_HMR_0973 => 5-oxo-ETE + H+ + NADPH  (cytosol)
   Genes: DHRS4

813. (No1)
   5-oxo-ETE + 2 H+ + O2 + 2.1204e-05 prot_P18054 => 5-oxo-12-HETE + H2O  (cytosol)
   Genes: ALOX12

814. Arachidonate 12-Lipoxygenase (No1)
   2 5-oxo-ETE + O2 + 2.1204e-05 prot_P18054 => 2 5-oxo-12-HETE  (cytosol)
   Genes: ALOX12

815. (reversible) (arm)
   5-oxo-ETE + H+ + NADPH => pmet_HMR_0973_REV  (cytosol)
   Genes: DHRS4 or CBR1 or CBR3

816. (reversible) (No1)
   1.5518e-06 prot_Q9BTZ2 + pmet_HMR_0973_REV => 5(S)-HETE + NADP+  (cytosol)
   Genes: DHRS4

817. (reversible) (No2)
   1.5518e-06 prot_P16152 + pmet_HMR_0973_REV => 5(S)-HETE + NADP+  (cytosol)
   Genes: CBR1

818. (reversible) (No3)
   1.5518e-06 prot_O75828 + pmet_HMR_0973_REV => 5(S)-HETE + NADP+  (cytosol)
   Genes: CBR3

819. (No2)
   1.1292e-06 prot_P16152 + pmet_HMR_0973 => 5-oxo-ETE + H+ + NADPH  (cytosol)
   Genes: CBR1

820. (No3)
   1.1292e-06 prot_O75828 + pmet_HMR_0973 => 5-oxo-ETE + H+ + NADPH  (cytosol)
   Genes: CBR3

821. (arm)
   15(S)-HETE + GSSG + H2O => pmet_HMR_0988  (cytosol)
   Genes: GPX7 or PRDX6 or GPX8 or GPX4 or GPX2 or GPX6 or GPX3 or GPX5 or GPX1

822. (No1)
   4.1459e-07 prot_Q96SL4 + pmet_HMR_0988 => 15(S)-HPETE + 2 GSH  (cytosol)
   Genes: GPX7

823. (arm)
   15(S)-HPETE => pmet_HMR_0991  (cytosol)
   Genes: CYP3A43 or CYP2D6 or CYP3A5 or CYP2C18 or CYP2E1 or CYP2J2 or CYP19A1 or CYP1B1 or CYP2C9 or CYP2C8 or CYP1A1 or CYP1A2 or CYP4B1 or CYP2U1 or CYP3A4 or CYP3A7 or CYP2C19 or CYP2S1 or CYP4F11 or CYP4Z1 or CYP4F12 or CYP4X1 or CYP4F8 or CYP2B6 or CYP2F1 or CYP2A13 or CYP2A7 or CYP2A6

824. (No1)
   2.1701e-06 prot_Q9HB55 + pmet_HMR_0991 => 15H-11,12-EETA  (cytosol)
   Genes: CYP3A43

825. (reversible) (arm)
   15H-11,12-EETA => pmet_HMR_0991_REV  (cytosol)
   Genes: CYP3A43 or CYP2D6 or CYP3A5 or CYP2C18 or CYP2E1 or CYP2J2 or CYP19A1 or CYP1B1 or CYP2C9 or CYP2C8 or CYP1A1 or CYP1A2 or CYP4B1 or CYP2U1 or CYP3A4 or CYP3A7 or CYP2C19 or CYP2S1 or CYP4F11 or CYP4Z1 or CYP4F12 or CYP4X1 or CYP4F8 or CYP2B6 or CYP2F1 or CYP2A13 or CYP2A7 or CYP2A6

826. (reversible) (No1)
   2.1701e-06 prot_Q9HB55 + pmet_HMR_0991_REV => 15(S)-HPETE  (cytosol)
   Genes: CYP3A43

827. (No1)
   15(S)-HPETE + O2 + 2.1204e-05 prot_P09917 => 5,6-epoxytetraene + H2O2  (cytosol)
   Genes: ALOX5

828. (arm)
   5,6-epoxytetraene + H2O => pmet_HMR_1020  (cytosol)
   Genes: EPHX2 or EPHX1

829. (No1)
   5.5556e-05 prot_P34913 + pmet_HMR_1020 => lipoxin B4  (cytosol)
   Genes: EPHX2

830. (reversible) (arm)
   lipoxin B4 => pmet_HMR_1020_REV  (cytosol)
   Genes: EPHX2 or EPHX1

831. (reversible) (No1)
   5.5556e-05 prot_P34913 + pmet_HMR_1020_REV => 5,6-epoxytetraene + H2O  (cytosol)
   Genes: EPHX2

832. (arm)
   5,6-epoxytetraene + H2O => pmet_HMR_1025  (cytosol)
   Genes: EPHX2 or EPHX1

833. (No1)
   5.5556e-05 prot_P34913 + pmet_HMR_1025 => lipoxin A4  (cytosol)
   Genes: EPHX2

834. (reversible) (arm)
   lipoxin A4 => pmet_HMR_1025_REV  (cytosol)
   Genes: EPHX2 or EPHX1

835. (reversible) (No1)
   5.5556e-05 prot_P34913 + pmet_HMR_1025_REV => 5,6-epoxytetraene + H2O  (cytosol)
   Genes: EPHX2

836. (reversible) (No2)
   5.2411e-06 prot_P07099 + pmet_HMR_1025_REV => 5,6-epoxytetraene + H2O  (cytosol)
   Genes: EPHX1

837. (No2)
   5.2411e-06 prot_P07099 + pmet_HMR_1025 => lipoxin A4  (cytosol)
   Genes: EPHX1

838. (reversible) (No2)
   5.2411e-06 prot_P07099 + pmet_HMR_1020_REV => 5,6-epoxytetraene + H2O  (cytosol)
   Genes: EPHX1

839. (No2)
   5.2411e-06 prot_P07099 + pmet_HMR_1020 => lipoxin B4  (cytosol)
   Genes: EPHX1

840. (reversible) (arm)
   15(S)-HPETE + 2 GSH => pmet_HMR_0988_REV  (cytosol)
   Genes: GPX7 or PRDX6 or GPX8 or GPX4 or GPX2 or GPX6 or GPX3 or GPX5 or GPX1

841. (reversible) (No1)
   1.3607e-06 prot_Q96SL4 + pmet_HMR_0988_REV => 15(S)-HETE + GSSG + H2O  (cytosol)
   Genes: GPX7

842. HMR_0989, EC 1.1.1.232
   15(S)-HETE + NADP+ => 15-oxoETE + H+ + NADPH  (cytosol)

843. HMR_0990, EC 1.1.1.232
   15(S)-HETE + NAD+ => 15-oxoETE + H+ + NADH  (cytosol)

844. (reversible) (No2)
   6.4152e-06 prot_P30041 + pmet_HMR_0988_REV => 15(S)-HETE + GSSG + H2O  (cytosol)
   Genes: PRDX6

845. (reversible) (No3)
   1.3607e-06 prot_Q8TED1 + pmet_HMR_0988_REV => 15(S)-HETE + GSSG + H2O  (cytosol)
   Genes: GPX8

846. (reversible) (No4)
   3.0525e-06 prot_P36969 + pmet_HMR_0988_REV => 15(S)-HETE + GSSG + H2O  (cytosol)
   Genes: GPX4

847. (reversible) (No5)
   1.3607e-06 prot_P18283 + pmet_HMR_0988_REV => 15(S)-HETE + GSSG + H2O  (cytosol)
   Genes: GPX2

848. (reversible) (No6)
   1.3607e-06 prot_P59796 + pmet_HMR_0988_REV => 15(S)-HETE + GSSG + H2O  (cytosol)
   Genes: GPX6

849. (reversible) (No7)
   1.3607e-06 prot_P22352 + pmet_HMR_0988_REV => 15(S)-HETE + GSSG + H2O  (cytosol)
   Genes: GPX3

850. (reversible) (No8)
   1.3607e-06 prot_O75715 + pmet_HMR_0988_REV => 15(S)-HETE + GSSG + H2O  (cytosol)
   Genes: GPX5

851. (reversible) (No9)
   1.3607e-06 prot_P07203 + pmet_HMR_0988_REV => 15(S)-HETE + GSSG + H2O  (cytosol)
   Genes: GPX1

852. (reversible) (arm)
   15(S)-HPETE => pmet_HMR_0993_REV  (cytosol)
   Genes: CYP3A43 or CYP2D6 or CYP3A5 or CYP2C18 or CYP2E1 or CYP2J2 or CYP19A1 or CYP1B1 or CYP2C9 or CYP2C8 or CYP1A1 or CYP1A2 or CYP4B1 or CYP2U1 or CYP3A4 or CYP3A7 or CYP2C19 or CYP2S1 or CYP4F11 or CYP4Z1 or CYP4F12 or CYP4X1 or CYP4F8 or CYP2B6 or CYP2F1 or CYP2A13 or CYP2A7 or CYP2A6

853. (reversible) (No1)
   2.1701e-06 prot_Q9HB55 + pmet_HMR_0993_REV => 11h-14,15-EETA  (cytosol)
   Genes: CYP3A43

854. (arm)
   11h-14,15-EETA => pmet_HMR_0993  (cytosol)
   Genes: CYP3A43 or CYP2D6 or CYP3A5 or CYP2C18 or CYP2E1 or CYP2J2 or CYP19A1 or CYP1B1 or CYP2C9 or CYP2C8 or CYP1A1 or CYP1A2 or CYP4B1 or CYP2U1 or CYP3A4 or CYP3A7 or CYP2C19 or CYP2S1 or CYP4F11 or CYP4Z1 or CYP4F12 or CYP4X1 or CYP4F8 or CYP2B6 or CYP2F1 or CYP2A13 or CYP2A7 or CYP2A6

855. (No1)
   2.1701e-06 prot_Q9HB55 + pmet_HMR_0993 => 15(S)-HPETE  (cytosol)
   Genes: CYP3A43

856. (reversible) (No1)
   15(S)-HPETE + 6.0386e-06 prot_P18054 => 14,15-DiHETE  (cytosol)
   Genes: ALOX12

857. (No1)
   14,15-DiHETE + 6.0386e-06 prot_P18054 => 15(S)-HPETE  (cytosol)
   Genes: ALOX12

858. (No1)
   14,15-DiHETE + 2 H+ + O2 + 2.1204e-05 prot_P09917 => H2O + lipoxin B4  (cytosol)
   Genes: ALOX5

859. (No2)
   2.1701e-06 prot_P10635 + pmet_HMR_0993 => 15(S)-HPETE  (cytosol)
   Genes: CYP2D6

860. (No3)
   2.1701e-06 prot_P20815 + pmet_HMR_0993 => 15(S)-HPETE  (cytosol)
   Genes: CYP3A5

861. (No4)
   2.1701e-06 prot_P33260 + pmet_HMR_0993 => 15(S)-HPETE  (cytosol)
   Genes: CYP2C18

862. (No5)
   6.5669e-06 prot_P05181 + pmet_HMR_0993 => 15(S)-HPETE  (cytosol)
   Genes: CYP2E1

863. (No6)
   2.1701e-06 prot_P51589 + pmet_HMR_0993 => 15(S)-HPETE  (cytosol)
   Genes: CYP2J2

864. (No7)
   2.1701e-06 prot_P11511 + pmet_HMR_0993 => 15(S)-HPETE  (cytosol)
   Genes: CYP19A1

865. (No8)
   2.1701e-06 prot_Q16678 + pmet_HMR_0993 => 15(S)-HPETE  (cytosol)
   Genes: CYP1B1

866. (No9)
   6.5669e-06 prot_P11712 + pmet_HMR_0993 => 15(S)-HPETE  (cytosol)
   Genes: CYP2C9

867. (No10)
   2.1701e-06 prot_P10632 + pmet_HMR_0993 => 15(S)-HPETE  (cytosol)
   Genes: CYP2C8

868. (No11)
   2.1701e-06 prot_P04798 + pmet_HMR_0993 => 15(S)-HPETE  (cytosol)
   Genes: CYP1A1

869. (No12)
   2.1701e-06 prot_P05177 + pmet_HMR_0993 => 15(S)-HPETE  (cytosol)
   Genes: CYP1A2

870. (No13)
   2.1701e-06 prot_P13584 + pmet_HMR_0993 => 15(S)-HPETE  (cytosol)
   Genes: CYP4B1

871. (No14)
   2.1701e-06 prot_Q7Z449 + pmet_HMR_0993 => 15(S)-HPETE  (cytosol)
   Genes: CYP2U1

872. (No15)
   2.1701e-06 prot_P08684 + pmet_HMR_0993 => 15(S)-HPETE  (cytosol)
   Genes: CYP3A4

873. (No16)
   2.1701e-06 prot_P24462 + pmet_HMR_0993 => 15(S)-HPETE  (cytosol)
   Genes: CYP3A7

874. (No17)
   6.5669e-06 prot_P33261 + pmet_HMR_0993 => 15(S)-HPETE  (cytosol)
   Genes: CYP2C19

875. (No18)
   2.1701e-06 prot_Q96SQ9 + pmet_HMR_0993 => 15(S)-HPETE  (cytosol)
   Genes: CYP2S1

876. (No19)
   6.5669e-06 prot_Q9HBI6 + pmet_HMR_0993 => 15(S)-HPETE  (cytosol)
   Genes: CYP4F11

877. (No20)
   2.1701e-06 prot_Q86W10 + pmet_HMR_0993 => 15(S)-HPETE  (cytosol)
   Genes: CYP4Z1

878. (No21)
   2.1701e-06 prot_Q9HCS2 + pmet_HMR_0993 => 15(S)-HPETE  (cytosol)
   Genes: CYP4F12

879. (No22)
   2.1701e-06 prot_Q8N118 + pmet_HMR_0993 => 15(S)-HPETE  (cytosol)
   Genes: CYP4X1

880. (No23)
   2.1701e-06 prot_P98187 + pmet_HMR_0993 => 15(S)-HPETE  (cytosol)
   Genes: CYP4F8

881. (No24)
   6.5669e-06 prot_P20813 + pmet_HMR_0993 => 15(S)-HPETE  (cytosol)
   Genes: CYP2B6

882. (No25)
   2.1701e-06 prot_P24903 + pmet_HMR_0993 => 15(S)-HPETE  (cytosol)
   Genes: CYP2F1

883. (No26)
   2.1701e-06 prot_Q16696 + pmet_HMR_0993 => 15(S)-HPETE  (cytosol)
   Genes: CYP2A13

884. (No27)
   2.1701e-06 prot_P20853 + pmet_HMR_0993 => 15(S)-HPETE  (cytosol)
   Genes: CYP2A7

885. (No28)
   6.5669e-06 prot_P11509 + pmet_HMR_0993 => 15(S)-HPETE  (cytosol)
   Genes: CYP2A6

886. (reversible) (arm)
   11h-14,15-EETA + H2O => pmet_HMR_0994_REV  (cytosol)
   Genes: CYP3A43 or CYP2D6 or CYP3A5 or CYP2C18 or CYP2E1 or CYP2J2 or CYP19A1 or CYP1B1 or CYP2C9 or CYP2C8 or CYP1A1 or CYP1A2 or CYP4B1 or CYP2U1 or CYP3A4 or CYP3A7 or CYP2C19 or CYP2S1 or CYP4F11 or CYP4Z1 or CYP4F12 or CYP4X1 or CYP4F8 or CYP2B6 or CYP2F1 or CYP2A13 or CYP2A7 or CYP2A6

887. (reversible) (No1)
   2.1701e-06 prot_Q9HB55 + pmet_HMR_0994_REV => 11,14,15-THETA  (cytosol)
   Genes: CYP3A43

888. (arm)
   11,14,15-THETA => pmet_HMR_0994  (cytosol)
   Genes: CYP3A43 or CYP2D6 or CYP3A5 or CYP2C18 or CYP2E1 or CYP2J2 or CYP19A1 or CYP1B1 or CYP2C9 or CYP2C8 or CYP1A1 or CYP1A2 or CYP4B1 or CYP2U1 or CYP3A4 or CYP3A7 or CYP2C19 or CYP2S1 or CYP4F11 or CYP4Z1 or CYP4F12 or CYP4X1 or CYP4F8 or CYP2B6 or CYP2F1 or CYP2A13 or CYP2A7 or CYP2A6

889. (No1)
   2.1701e-06 prot_Q9HB55 + pmet_HMR_0994 => 11h-14,15-EETA + H2O  (cytosol)
   Genes: CYP3A43

890. (No2)
   2.1701e-06 prot_P10635 + pmet_HMR_0994 => 11h-14,15-EETA + H2O  (cytosol)
   Genes: CYP2D6

891. (No3)
   2.1701e-06 prot_P20815 + pmet_HMR_0994 => 11h-14,15-EETA + H2O  (cytosol)
   Genes: CYP3A5

892. (No4)
   2.1701e-06 prot_P33260 + pmet_HMR_0994 => 11h-14,15-EETA + H2O  (cytosol)
   Genes: CYP2C18

893. (No5)
   6.5669e-06 prot_P05181 + pmet_HMR_0994 => 11h-14,15-EETA + H2O  (cytosol)
   Genes: CYP2E1

894. (No6)
   2.1701e-06 prot_P51589 + pmet_HMR_0994 => 11h-14,15-EETA + H2O  (cytosol)
   Genes: CYP2J2

895. (No7)
   2.1701e-06 prot_P11511 + pmet_HMR_0994 => 11h-14,15-EETA + H2O  (cytosol)
   Genes: CYP19A1

896. (No8)
   2.1701e-06 prot_Q16678 + pmet_HMR_0994 => 11h-14,15-EETA + H2O  (cytosol)
   Genes: CYP1B1

897. (No9)
   6.5669e-06 prot_P11712 + pmet_HMR_0994 => 11h-14,15-EETA + H2O  (cytosol)
   Genes: CYP2C9

898. (No10)
   2.1701e-06 prot_P10632 + pmet_HMR_0994 => 11h-14,15-EETA + H2O  (cytosol)
   Genes: CYP2C8

899. (No11)
   2.1701e-06 prot_P04798 + pmet_HMR_0994 => 11h-14,15-EETA + H2O  (cytosol)
   Genes: CYP1A1

900. (No12)
   2.1701e-06 prot_P05177 + pmet_HMR_0994 => 11h-14,15-EETA + H2O  (cytosol)
   Genes: CYP1A2

901. (No13)
   2.1701e-06 prot_P13584 + pmet_HMR_0994 => 11h-14,15-EETA + H2O  (cytosol)
   Genes: CYP4B1

902. (No14)
   2.1701e-06 prot_Q7Z449 + pmet_HMR_0994 => 11h-14,15-EETA + H2O  (cytosol)
   Genes: CYP2U1

903. (No15)
   2.1701e-06 prot_P08684 + pmet_HMR_0994 => 11h-14,15-EETA + H2O  (cytosol)
   Genes: CYP3A4

904. (No16)
   2.1701e-06 prot_P24462 + pmet_HMR_0994 => 11h-14,15-EETA + H2O  (cytosol)
   Genes: CYP3A7

905. (No17)
   6.5669e-06 prot_P33261 + pmet_HMR_0994 => 11h-14,15-EETA + H2O  (cytosol)
   Genes: CYP2C19

906. (No18)
   2.1701e-06 prot_Q96SQ9 + pmet_HMR_0994 => 11h-14,15-EETA + H2O  (cytosol)
   Genes: CYP2S1

907. (No19)
   6.5669e-06 prot_Q9HBI6 + pmet_HMR_0994 => 11h-14,15-EETA + H2O  (cytosol)
   Genes: CYP4F11

908. (No20)
   2.1701e-06 prot_Q86W10 + pmet_HMR_0994 => 11h-14,15-EETA + H2O  (cytosol)
   Genes: CYP4Z1

909. (No21)
   2.1701e-06 prot_Q9HCS2 + pmet_HMR_0994 => 11h-14,15-EETA + H2O  (cytosol)
   Genes: CYP4F12

910. (No22)
   2.1701e-06 prot_Q8N118 + pmet_HMR_0994 => 11h-14,15-EETA + H2O  (cytosol)
   Genes: CYP4X1

911. (No23)
   2.1701e-06 prot_P98187 + pmet_HMR_0994 => 11h-14,15-EETA + H2O  (cytosol)
   Genes: CYP4F8

912. (No24)
   6.5669e-06 prot_P20813 + pmet_HMR_0994 => 11h-14,15-EETA + H2O  (cytosol)
   Genes: CYP2B6

913. (No25)
   2.1701e-06 prot_P24903 + pmet_HMR_0994 => 11h-14,15-EETA + H2O  (cytosol)
   Genes: CYP2F1

914. (No26)
   2.1701e-06 prot_Q16696 + pmet_HMR_0994 => 11h-14,15-EETA + H2O  (cytosol)
   Genes: CYP2A13

915. (No27)
   2.1701e-06 prot_P20853 + pmet_HMR_0994 => 11h-14,15-EETA + H2O  (cytosol)
   Genes: CYP2A7

916. (No28)
   6.5669e-06 prot_P11509 + pmet_HMR_0994 => 11h-14,15-EETA + H2O  (cytosol)
   Genes: CYP2A6

917. (reversible) (No2)
   2.1701e-06 prot_P10635 + pmet_HMR_0994_REV => 11,14,15-THETA  (cytosol)
   Genes: CYP2D6

918. (reversible) (No3)
   2.1701e-06 prot_P20815 + pmet_HMR_0994_REV => 11,14,15-THETA  (cytosol)
   Genes: CYP3A5

919. (reversible) (No4)
   2.1701e-06 prot_P33260 + pmet_HMR_0994_REV => 11,14,15-THETA  (cytosol)
   Genes: CYP2C18

920. (reversible) (No5)
   6.5669e-06 prot_P05181 + pmet_HMR_0994_REV => 11,14,15-THETA  (cytosol)
   Genes: CYP2E1

921. (reversible) (No6)
   2.1701e-06 prot_P51589 + pmet_HMR_0994_REV => 11,14,15-THETA  (cytosol)
   Genes: CYP2J2

922. (reversible) (No7)
   2.1701e-06 prot_P11511 + pmet_HMR_0994_REV => 11,14,15-THETA  (cytosol)
   Genes: CYP19A1

923. (reversible) (No8)
   2.1701e-06 prot_Q16678 + pmet_HMR_0994_REV => 11,14,15-THETA  (cytosol)
   Genes: CYP1B1

924. (reversible) (No9)
   6.5669e-06 prot_P11712 + pmet_HMR_0994_REV => 11,14,15-THETA  (cytosol)
   Genes: CYP2C9

925. (reversible) (No10)
   2.1701e-06 prot_P10632 + pmet_HMR_0994_REV => 11,14,15-THETA  (cytosol)
   Genes: CYP2C8

926. (reversible) (No11)
   2.1701e-06 prot_P04798 + pmet_HMR_0994_REV => 11,14,15-THETA  (cytosol)
   Genes: CYP1A1

927. (reversible) (No12)
   2.1701e-06 prot_P05177 + pmet_HMR_0994_REV => 11,14,15-THETA  (cytosol)
   Genes: CYP1A2

928. (reversible) (No13)
   2.1701e-06 prot_P13584 + pmet_HMR_0994_REV => 11,14,15-THETA  (cytosol)
   Genes: CYP4B1

929. (reversible) (No14)
   2.1701e-06 prot_Q7Z449 + pmet_HMR_0994_REV => 11,14,15-THETA  (cytosol)
   Genes: CYP2U1

930. (reversible) (No15)
   2.1701e-06 prot_P08684 + pmet_HMR_0994_REV => 11,14,15-THETA  (cytosol)
   Genes: CYP3A4

931. (reversible) (No16)
   2.1701e-06 prot_P24462 + pmet_HMR_0994_REV => 11,14,15-THETA  (cytosol)
   Genes: CYP3A7

932. (reversible) (No17)
   6.5669e-06 prot_P33261 + pmet_HMR_0994_REV => 11,14,15-THETA  (cytosol)
   Genes: CYP2C19

933. (reversible) (No18)
   2.1701e-06 prot_Q96SQ9 + pmet_HMR_0994_REV => 11,14,15-THETA  (cytosol)
   Genes: CYP2S1

934. (reversible) (No19)
   6.5669e-06 prot_Q9HBI6 + pmet_HMR_0994_REV => 11,14,15-THETA  (cytosol)
   Genes: CYP4F11

935. (reversible) (No20)
   2.1701e-06 prot_Q86W10 + pmet_HMR_0994_REV => 11,14,15-THETA  (cytosol)
   Genes: CYP4Z1

936. (reversible) (No21)
   2.1701e-06 prot_Q9HCS2 + pmet_HMR_0994_REV => 11,14,15-THETA  (cytosol)
   Genes: CYP4F12

937. (reversible) (No22)
   2.1701e-06 prot_Q8N118 + pmet_HMR_0994_REV => 11,14,15-THETA  (cytosol)
   Genes: CYP4X1

938. (reversible) (No23)
   2.1701e-06 prot_P98187 + pmet_HMR_0994_REV => 11,14,15-THETA  (cytosol)
   Genes: CYP4F8

939. (reversible) (No24)
   6.5669e-06 prot_P20813 + pmet_HMR_0994_REV => 11,14,15-THETA  (cytosol)
   Genes: CYP2B6

940. (reversible) (No25)
   2.1701e-06 prot_P24903 + pmet_HMR_0994_REV => 11,14,15-THETA  (cytosol)
   Genes: CYP2F1

941. (reversible) (No26)
   2.1701e-06 prot_Q16696 + pmet_HMR_0994_REV => 11,14,15-THETA  (cytosol)
   Genes: CYP2A13

942. (reversible) (No27)
   2.1701e-06 prot_P20853 + pmet_HMR_0994_REV => 11,14,15-THETA  (cytosol)
   Genes: CYP2A7

943. (reversible) (No28)
   6.5669e-06 prot_P11509 + pmet_HMR_0994_REV => 11,14,15-THETA  (cytosol)
   Genes: CYP2A6

944. (reversible) (No2)
   2.1701e-06 prot_P10635 + pmet_HMR_0993_REV => 11h-14,15-EETA  (cytosol)
   Genes: CYP2D6

945. (reversible) (No3)
   2.1701e-06 prot_P20815 + pmet_HMR_0993_REV => 11h-14,15-EETA  (cytosol)
   Genes: CYP3A5

946. (reversible) (No4)
   2.1701e-06 prot_P33260 + pmet_HMR_0993_REV => 11h-14,15-EETA  (cytosol)
   Genes: CYP2C18

947. (reversible) (No5)
   6.5669e-06 prot_P05181 + pmet_HMR_0993_REV => 11h-14,15-EETA  (cytosol)
   Genes: CYP2E1

948. (reversible) (No6)
   2.1701e-06 prot_P51589 + pmet_HMR_0993_REV => 11h-14,15-EETA  (cytosol)
   Genes: CYP2J2

949. (reversible) (No7)
   2.1701e-06 prot_P11511 + pmet_HMR_0993_REV => 11h-14,15-EETA  (cytosol)
   Genes: CYP19A1

950. (reversible) (No8)
   2.1701e-06 prot_Q16678 + pmet_HMR_0993_REV => 11h-14,15-EETA  (cytosol)
   Genes: CYP1B1

951. (reversible) (No9)
   6.5669e-06 prot_P11712 + pmet_HMR_0993_REV => 11h-14,15-EETA  (cytosol)
   Genes: CYP2C9

952. (reversible) (No10)
   2.1701e-06 prot_P10632 + pmet_HMR_0993_REV => 11h-14,15-EETA  (cytosol)
   Genes: CYP2C8

953. (reversible) (No11)
   2.1701e-06 prot_P04798 + pmet_HMR_0993_REV => 11h-14,15-EETA  (cytosol)
   Genes: CYP1A1

954. (reversible) (No12)
   2.1701e-06 prot_P05177 + pmet_HMR_0993_REV => 11h-14,15-EETA  (cytosol)
   Genes: CYP1A2

955. (reversible) (No13)
   2.1701e-06 prot_P13584 + pmet_HMR_0993_REV => 11h-14,15-EETA  (cytosol)
   Genes: CYP4B1

956. (reversible) (No14)
   2.1701e-06 prot_Q7Z449 + pmet_HMR_0993_REV => 11h-14,15-EETA  (cytosol)
   Genes: CYP2U1

957. (reversible) (No15)
   2.1701e-06 prot_P08684 + pmet_HMR_0993_REV => 11h-14,15-EETA  (cytosol)
   Genes: CYP3A4

958. (reversible) (No16)
   2.1701e-06 prot_P24462 + pmet_HMR_0993_REV => 11h-14,15-EETA  (cytosol)
   Genes: CYP3A7

959. (reversible) (No17)
   6.5669e-06 prot_P33261 + pmet_HMR_0993_REV => 11h-14,15-EETA  (cytosol)
   Genes: CYP2C19

960. (reversible) (No18)
   2.1701e-06 prot_Q96SQ9 + pmet_HMR_0993_REV => 11h-14,15-EETA  (cytosol)
   Genes: CYP2S1

961. (reversible) (No19)
   6.5669e-06 prot_Q9HBI6 + pmet_HMR_0993_REV => 11h-14,15-EETA  (cytosol)
   Genes: CYP4F11

962. (reversible) (No20)
   2.1701e-06 prot_Q86W10 + pmet_HMR_0993_REV => 11h-14,15-EETA  (cytosol)
   Genes: CYP4Z1

963. (reversible) (No21)
   2.1701e-06 prot_Q9HCS2 + pmet_HMR_0993_REV => 11h-14,15-EETA  (cytosol)
   Genes: CYP4F12

964. (reversible) (No22)
   2.1701e-06 prot_Q8N118 + pmet_HMR_0993_REV => 11h-14,15-EETA  (cytosol)
   Genes: CYP4X1

965. (reversible) (No23)
   2.1701e-06 prot_P98187 + pmet_HMR_0993_REV => 11h-14,15-EETA  (cytosol)
   Genes: CYP4F8

966. (reversible) (No24)
   6.5669e-06 prot_P20813 + pmet_HMR_0993_REV => 11h-14,15-EETA  (cytosol)
   Genes: CYP2B6

967. (reversible) (No25)
   2.1701e-06 prot_P24903 + pmet_HMR_0993_REV => 11h-14,15-EETA  (cytosol)
   Genes: CYP2F1

968. (reversible) (No26)
   2.1701e-06 prot_Q16696 + pmet_HMR_0993_REV => 11h-14,15-EETA  (cytosol)
   Genes: CYP2A13

969. (reversible) (No27)
   2.1701e-06 prot_P20853 + pmet_HMR_0993_REV => 11h-14,15-EETA  (cytosol)
   Genes: CYP2A7

970. (reversible) (No28)
   6.5669e-06 prot_P11509 + pmet_HMR_0993_REV => 11h-14,15-EETA  (cytosol)
   Genes: CYP2A6

971. (reversible) (No2)
   2.1701e-06 prot_P10635 + pmet_HMR_0991_REV => 15(S)-HPETE  (cytosol)
   Genes: CYP2D6

972. (reversible) (No3)
   2.1701e-06 prot_P20815 + pmet_HMR_0991_REV => 15(S)-HPETE  (cytosol)
   Genes: CYP3A5

973. (reversible) (No4)
   2.1701e-06 prot_P33260 + pmet_HMR_0991_REV => 15(S)-HPETE  (cytosol)
   Genes: CYP2C18

974. (reversible) (No5)
   6.5669e-06 prot_P05181 + pmet_HMR_0991_REV => 15(S)-HPETE  (cytosol)
   Genes: CYP2E1

975. (reversible) (No6)
   2.1701e-06 prot_P51589 + pmet_HMR_0991_REV => 15(S)-HPETE  (cytosol)
   Genes: CYP2J2

976. (reversible) (No7)
   2.1701e-06 prot_P11511 + pmet_HMR_0991_REV => 15(S)-HPETE  (cytosol)
   Genes: CYP19A1

977. (reversible) (No8)
   2.1701e-06 prot_Q16678 + pmet_HMR_0991_REV => 15(S)-HPETE  (cytosol)
   Genes: CYP1B1

978. (reversible) (No9)
   6.5669e-06 prot_P11712 + pmet_HMR_0991_REV => 15(S)-HPETE  (cytosol)
   Genes: CYP2C9

979. (reversible) (No10)
   2.1701e-06 prot_P10632 + pmet_HMR_0991_REV => 15(S)-HPETE  (cytosol)
   Genes: CYP2C8

980. (reversible) (No11)
   2.1701e-06 prot_P04798 + pmet_HMR_0991_REV => 15(S)-HPETE  (cytosol)
   Genes: CYP1A1

981. (reversible) (No12)
   2.1701e-06 prot_P05177 + pmet_HMR_0991_REV => 15(S)-HPETE  (cytosol)
   Genes: CYP1A2

982. (reversible) (No13)
   2.1701e-06 prot_P13584 + pmet_HMR_0991_REV => 15(S)-HPETE  (cytosol)
   Genes: CYP4B1

983. (reversible) (No14)
   2.1701e-06 prot_Q7Z449 + pmet_HMR_0991_REV => 15(S)-HPETE  (cytosol)
   Genes: CYP2U1

984. (reversible) (No15)
   2.1701e-06 prot_P08684 + pmet_HMR_0991_REV => 15(S)-HPETE  (cytosol)
   Genes: CYP3A4

985. (reversible) (No16)
   2.1701e-06 prot_P24462 + pmet_HMR_0991_REV => 15(S)-HPETE  (cytosol)
   Genes: CYP3A7

986. (reversible) (No17)
   6.5669e-06 prot_P33261 + pmet_HMR_0991_REV => 15(S)-HPETE  (cytosol)
   Genes: CYP2C19

987. (reversible) (No18)
   2.1701e-06 prot_Q96SQ9 + pmet_HMR_0991_REV => 15(S)-HPETE  (cytosol)
   Genes: CYP2S1

988. (reversible) (No19)
   6.5669e-06 prot_Q9HBI6 + pmet_HMR_0991_REV => 15(S)-HPETE  (cytosol)
   Genes: CYP4F11

989. (reversible) (No20)
   2.1701e-06 prot_Q86W10 + pmet_HMR_0991_REV => 15(S)-HPETE  (cytosol)
   Genes: CYP4Z1

990. (reversible) (No21)
   2.1701e-06 prot_Q9HCS2 + pmet_HMR_0991_REV => 15(S)-HPETE  (cytosol)
   Genes: CYP4F12

991. (reversible) (No22)
   2.1701e-06 prot_Q8N118 + pmet_HMR_0991_REV => 15(S)-HPETE  (cytosol)
   Genes: CYP4X1

992. (reversible) (No23)
   2.1701e-06 prot_P98187 + pmet_HMR_0991_REV => 15(S)-HPETE  (cytosol)
   Genes: CYP4F8

993. (reversible) (No24)
   6.5669e-06 prot_P20813 + pmet_HMR_0991_REV => 15(S)-HPETE  (cytosol)
   Genes: CYP2B6

994. (reversible) (No25)
   2.1701e-06 prot_P24903 + pmet_HMR_0991_REV => 15(S)-HPETE  (cytosol)
   Genes: CYP2F1

995. (reversible) (No26)
   2.1701e-06 prot_Q16696 + pmet_HMR_0991_REV => 15(S)-HPETE  (cytosol)
   Genes: CYP2A13

996. (reversible) (No27)
   2.1701e-06 prot_P20853 + pmet_HMR_0991_REV => 15(S)-HPETE  (cytosol)
   Genes: CYP2A7

997. (reversible) (No28)
   6.5669e-06 prot_P11509 + pmet_HMR_0991_REV => 15(S)-HPETE  (cytosol)
   Genes: CYP2A6

998. (reversible) (arm)
   15H-11,12-EETA + H2O => pmet_HMR_0992_REV  (cytosol)
   Genes: CYP3A43 or CYP2D6 or CYP3A5 or CYP2C18 or CYP2E1 or CYP2J2 or CYP19A1 or CYP1B1 or CYP2C9 or CYP2C8 or CYP1A1 or CYP1A2 or CYP4B1 or CYP2U1 or CYP3A4 or CYP3A7 or CYP2C19 or CYP2S1 or CYP4F11 or CYP4Z1 or CYP4F12 or CYP4X1 or CYP4F8 or CYP2B6 or CYP2F1 or CYP2A13 or CYP2A7 or CYP2A6

999. (reversible) (No1)
   2.1701e-06 prot_Q9HB55 + pmet_HMR_0992_REV => 11,12,15-THETA  (cytosol)
   Genes: CYP3A43

1000. (arm)
   11,12,15-THETA => pmet_HMR_0992  (cytosol)
   Genes: CYP3A43 or CYP2D6 or CYP3A5 or CYP2C18 or CYP2E1 or CYP2J2 or CYP19A1 or CYP1B1 or CYP2C9 or CYP2C8 or CYP1A1 or CYP1A2 or CYP4B1 or CYP2U1 or CYP3A4 or CYP3A7 or CYP2C19 or CYP2S1 or CYP4F11 or CYP4Z1 or CYP4F12 or CYP4X1 or CYP4F8 or CYP2B6 or CYP2F1 or CYP2A13 or CYP2A7 or CYP2A6

1001. (No1)
   2.1701e-06 prot_Q9HB55 + pmet_HMR_0992 => 15H-11,12-EETA + H2O  (cytosol)
   Genes: CYP3A43

1002. (No2)
   2.1701e-06 prot_P10635 + pmet_HMR_0992 => 15H-11,12-EETA + H2O  (cytosol)
   Genes: CYP2D6

1003. (No3)
   2.1701e-06 prot_P20815 + pmet_HMR_0992 => 15H-11,12-EETA + H2O  (cytosol)
   Genes: CYP3A5

1004. (No4)
   2.1701e-06 prot_P33260 + pmet_HMR_0992 => 15H-11,12-EETA + H2O  (cytosol)
   Genes: CYP2C18

1005. (No5)
   6.5669e-06 prot_P05181 + pmet_HMR_0992 => 15H-11,12-EETA + H2O  (cytosol)
   Genes: CYP2E1

1006. (No6)
   2.1701e-06 prot_P51589 + pmet_HMR_0992 => 15H-11,12-EETA + H2O  (cytosol)
   Genes: CYP2J2

1007. (No7)
   2.1701e-06 prot_P11511 + pmet_HMR_0992 => 15H-11,12-EETA + H2O  (cytosol)
   Genes: CYP19A1

1008. (No8)
   2.1701e-06 prot_Q16678 + pmet_HMR_0992 => 15H-11,12-EETA + H2O  (cytosol)
   Genes: CYP1B1

1009. (No9)
   6.5669e-06 prot_P11712 + pmet_HMR_0992 => 15H-11,12-EETA + H2O  (cytosol)
   Genes: CYP2C9

1010. (No10)
   2.1701e-06 prot_P10632 + pmet_HMR_0992 => 15H-11,12-EETA + H2O  (cytosol)
   Genes: CYP2C8

1011. (No11)
   2.1701e-06 prot_P04798 + pmet_HMR_0992 => 15H-11,12-EETA + H2O  (cytosol)
   Genes: CYP1A1

1012. (No12)
   2.1701e-06 prot_P05177 + pmet_HMR_0992 => 15H-11,12-EETA + H2O  (cytosol)
   Genes: CYP1A2

1013. (No13)
   2.1701e-06 prot_P13584 + pmet_HMR_0992 => 15H-11,12-EETA + H2O  (cytosol)
   Genes: CYP4B1

1014. (No14)
   2.1701e-06 prot_Q7Z449 + pmet_HMR_0992 => 15H-11,12-EETA + H2O  (cytosol)
   Genes: CYP2U1

1015. (No15)
   2.1701e-06 prot_P08684 + pmet_HMR_0992 => 15H-11,12-EETA + H2O  (cytosol)
   Genes: CYP3A4

1016. (No16)
   2.1701e-06 prot_P24462 + pmet_HMR_0992 => 15H-11,12-EETA + H2O  (cytosol)
   Genes: CYP3A7

1017. (No17)
   6.5669e-06 prot_P33261 + pmet_HMR_0992 => 15H-11,12-EETA + H2O  (cytosol)
   Genes: CYP2C19

1018. (No18)
   2.1701e-06 prot_Q96SQ9 + pmet_HMR_0992 => 15H-11,12-EETA + H2O  (cytosol)
   Genes: CYP2S1

1019. (No19)
   6.5669e-06 prot_Q9HBI6 + pmet_HMR_0992 => 15H-11,12-EETA + H2O  (cytosol)
   Genes: CYP4F11

1020. (No20)
   2.1701e-06 prot_Q86W10 + pmet_HMR_0992 => 15H-11,12-EETA + H2O  (cytosol)
   Genes: CYP4Z1

1021. (No21)
   2.1701e-06 prot_Q9HCS2 + pmet_HMR_0992 => 15H-11,12-EETA + H2O  (cytosol)
   Genes: CYP4F12

1022. (No22)
   2.1701e-06 prot_Q8N118 + pmet_HMR_0992 => 15H-11,12-EETA + H2O  (cytosol)
   Genes: CYP4X1

1023. (No23)
   2.1701e-06 prot_P98187 + pmet_HMR_0992 => 15H-11,12-EETA + H2O  (cytosol)
   Genes: CYP4F8

1024. (No24)
   6.5669e-06 prot_P20813 + pmet_HMR_0992 => 15H-11,12-EETA + H2O  (cytosol)
   Genes: CYP2B6

1025. (No25)
   2.1701e-06 prot_P24903 + pmet_HMR_0992 => 15H-11,12-EETA + H2O  (cytosol)
   Genes: CYP2F1

1026. (No26)
   2.1701e-06 prot_Q16696 + pmet_HMR_0992 => 15H-11,12-EETA + H2O  (cytosol)
   Genes: CYP2A13

1027. (No27)
   2.1701e-06 prot_P20853 + pmet_HMR_0992 => 15H-11,12-EETA + H2O  (cytosol)
   Genes: CYP2A7

1028. (No28)
   6.5669e-06 prot_P11509 + pmet_HMR_0992 => 15H-11,12-EETA + H2O  (cytosol)
   Genes: CYP2A6

1029. (reversible) (No2)
   2.1701e-06 prot_P10635 + pmet_HMR_0992_REV => 11,12,15-THETA  (cytosol)
   Genes: CYP2D6

1030. (reversible) (No3)
   2.1701e-06 prot_P20815 + pmet_HMR_0992_REV => 11,12,15-THETA  (cytosol)
   Genes: CYP3A5

1031. (reversible) (No4)
   2.1701e-06 prot_P33260 + pmet_HMR_0992_REV => 11,12,15-THETA  (cytosol)
   Genes: CYP2C18

1032. (reversible) (No5)
   6.5669e-06 prot_P05181 + pmet_HMR_0992_REV => 11,12,15-THETA  (cytosol)
   Genes: CYP2E1

1033. (reversible) (No6)
   2.1701e-06 prot_P51589 + pmet_HMR_0992_REV => 11,12,15-THETA  (cytosol)
   Genes: CYP2J2

1034. (reversible) (No7)
   2.1701e-06 prot_P11511 + pmet_HMR_0992_REV => 11,12,15-THETA  (cytosol)
   Genes: CYP19A1

1035. (reversible) (No8)
   2.1701e-06 prot_Q16678 + pmet_HMR_0992_REV => 11,12,15-THETA  (cytosol)
   Genes: CYP1B1

1036. (reversible) (No9)
   6.5669e-06 prot_P11712 + pmet_HMR_0992_REV => 11,12,15-THETA  (cytosol)
   Genes: CYP2C9

1037. (reversible) (No10)
   2.1701e-06 prot_P10632 + pmet_HMR_0992_REV => 11,12,15-THETA  (cytosol)
   Genes: CYP2C8

1038. (reversible) (No11)
   2.1701e-06 prot_P04798 + pmet_HMR_0992_REV => 11,12,15-THETA  (cytosol)
   Genes: CYP1A1

1039. (reversible) (No12)
   2.1701e-06 prot_P05177 + pmet_HMR_0992_REV => 11,12,15-THETA  (cytosol)
   Genes: CYP1A2

1040. (reversible) (No13)
   2.1701e-06 prot_P13584 + pmet_HMR_0992_REV => 11,12,15-THETA  (cytosol)
   Genes: CYP4B1

1041. (reversible) (No14)
   2.1701e-06 prot_Q7Z449 + pmet_HMR_0992_REV => 11,12,15-THETA  (cytosol)
   Genes: CYP2U1

1042. (reversible) (No15)
   2.1701e-06 prot_P08684 + pmet_HMR_0992_REV => 11,12,15-THETA  (cytosol)
   Genes: CYP3A4

1043. (reversible) (No16)
   2.1701e-06 prot_P24462 + pmet_HMR_0992_REV => 11,12,15-THETA  (cytosol)
   Genes: CYP3A7

1044. (reversible) (No17)
   6.5669e-06 prot_P33261 + pmet_HMR_0992_REV => 11,12,15-THETA  (cytosol)
   Genes: CYP2C19

1045. (reversible) (No18)
   2.1701e-06 prot_Q96SQ9 + pmet_HMR_0992_REV => 11,12,15-THETA  (cytosol)
   Genes: CYP2S1

1046. (reversible) (No19)
   6.5669e-06 prot_Q9HBI6 + pmet_HMR_0992_REV => 11,12,15-THETA  (cytosol)
   Genes: CYP4F11

1047. (reversible) (No20)
   2.1701e-06 prot_Q86W10 + pmet_HMR_0992_REV => 11,12,15-THETA  (cytosol)
   Genes: CYP4Z1

1048. (reversible) (No21)
   2.1701e-06 prot_Q9HCS2 + pmet_HMR_0992_REV => 11,12,15-THETA  (cytosol)
   Genes: CYP4F12

1049. (reversible) (No22)
   2.1701e-06 prot_Q8N118 + pmet_HMR_0992_REV => 11,12,15-THETA  (cytosol)
   Genes: CYP4X1

1050. (reversible) (No23)
   2.1701e-06 prot_P98187 + pmet_HMR_0992_REV => 11,12,15-THETA  (cytosol)
   Genes: CYP4F8

1051. (reversible) (No24)
   6.5669e-06 prot_P20813 + pmet_HMR_0992_REV => 11,12,15-THETA  (cytosol)
   Genes: CYP2B6

1052. (reversible) (No25)
   2.1701e-06 prot_P24903 + pmet_HMR_0992_REV => 11,12,15-THETA  (cytosol)
   Genes: CYP2F1

1053. (reversible) (No26)
   2.1701e-06 prot_Q16696 + pmet_HMR_0992_REV => 11,12,15-THETA  (cytosol)
   Genes: CYP2A13

1054. (reversible) (No27)
   2.1701e-06 prot_P20853 + pmet_HMR_0992_REV => 11,12,15-THETA  (cytosol)
   Genes: CYP2A7

1055. (reversible) (No28)
   6.5669e-06 prot_P11509 + pmet_HMR_0992_REV => 11,12,15-THETA  (cytosol)
   Genes: CYP2A6

1056. (No2)
   2.1701e-06 prot_P10635 + pmet_HMR_0991 => 15H-11,12-EETA  (cytosol)
   Genes: CYP2D6

1057. (No3)
   2.1701e-06 prot_P20815 + pmet_HMR_0991 => 15H-11,12-EETA  (cytosol)
   Genes: CYP3A5

1058. (No4)
   2.1701e-06 prot_P33260 + pmet_HMR_0991 => 15H-11,12-EETA  (cytosol)
   Genes: CYP2C18

1059. (No5)
   6.5669e-06 prot_P05181 + pmet_HMR_0991 => 15H-11,12-EETA  (cytosol)
   Genes: CYP2E1

1060. (No6)
   2.1701e-06 prot_P51589 + pmet_HMR_0991 => 15H-11,12-EETA  (cytosol)
   Genes: CYP2J2

1061. (No7)
   2.1701e-06 prot_P11511 + pmet_HMR_0991 => 15H-11,12-EETA  (cytosol)
   Genes: CYP19A1

1062. (No8)
   2.1701e-06 prot_Q16678 + pmet_HMR_0991 => 15H-11,12-EETA  (cytosol)
   Genes: CYP1B1

1063. (No9)
   6.5669e-06 prot_P11712 + pmet_HMR_0991 => 15H-11,12-EETA  (cytosol)
   Genes: CYP2C9

1064. (No10)
   2.1701e-06 prot_P10632 + pmet_HMR_0991 => 15H-11,12-EETA  (cytosol)
   Genes: CYP2C8

1065. (No11)
   2.1701e-06 prot_P04798 + pmet_HMR_0991 => 15H-11,12-EETA  (cytosol)
   Genes: CYP1A1

1066. (No12)
   2.1701e-06 prot_P05177 + pmet_HMR_0991 => 15H-11,12-EETA  (cytosol)
   Genes: CYP1A2

1067. (No13)
   2.1701e-06 prot_P13584 + pmet_HMR_0991 => 15H-11,12-EETA  (cytosol)
   Genes: CYP4B1

1068. (No14)
   2.1701e-06 prot_Q7Z449 + pmet_HMR_0991 => 15H-11,12-EETA  (cytosol)
   Genes: CYP2U1

1069. (No15)
   2.1701e-06 prot_P08684 + pmet_HMR_0991 => 15H-11,12-EETA  (cytosol)
   Genes: CYP3A4

1070. (No16)
   2.1701e-06 prot_P24462 + pmet_HMR_0991 => 15H-11,12-EETA  (cytosol)
   Genes: CYP3A7

1071. (No17)
   6.5669e-06 prot_P33261 + pmet_HMR_0991 => 15H-11,12-EETA  (cytosol)
   Genes: CYP2C19

1072. (No18)
   2.1701e-06 prot_Q96SQ9 + pmet_HMR_0991 => 15H-11,12-EETA  (cytosol)
   Genes: CYP2S1

1073. (No19)
   6.5669e-06 prot_Q9HBI6 + pmet_HMR_0991 => 15H-11,12-EETA  (cytosol)
   Genes: CYP4F11

1074. (No20)
   2.1701e-06 prot_Q86W10 + pmet_HMR_0991 => 15H-11,12-EETA  (cytosol)
   Genes: CYP4Z1

1075. (No21)
   2.1701e-06 prot_Q9HCS2 + pmet_HMR_0991 => 15H-11,12-EETA  (cytosol)
   Genes: CYP4F12

1076. (No22)
   2.1701e-06 prot_Q8N118 + pmet_HMR_0991 => 15H-11,12-EETA  (cytosol)
   Genes: CYP4X1

1077. (No23)
   2.1701e-06 prot_P98187 + pmet_HMR_0991 => 15H-11,12-EETA  (cytosol)
   Genes: CYP4F8

1078. (No24)
   6.5669e-06 prot_P20813 + pmet_HMR_0991 => 15H-11,12-EETA  (cytosol)
   Genes: CYP2B6

1079. (No25)
   2.1701e-06 prot_P24903 + pmet_HMR_0991 => 15H-11,12-EETA  (cytosol)
   Genes: CYP2F1

1080. (No26)
   2.1701e-06 prot_Q16696 + pmet_HMR_0991 => 15H-11,12-EETA  (cytosol)
   Genes: CYP2A13

1081. (No27)
   2.1701e-06 prot_P20853 + pmet_HMR_0991 => 15H-11,12-EETA  (cytosol)
   Genes: CYP2A7

1082. (No28)
   6.5669e-06 prot_P11509 + pmet_HMR_0991 => 15H-11,12-EETA  (cytosol)
   Genes: CYP2A6

1083. (No1)
   12(S)-HPETE + 2 GSH + 6.0386e-06 prot_P18054 => 12(S)-HETE + GSSG + H2O  (cytosol)
   Genes: ALOX12

1084. HMR_1040
   12(S)-HETE + NADP+ => 12-oxoETE + H+ + NADPH  (cytosol)

1085. (arm)
   12(S)-HETE + H+ + NADPH + O2 => pmet_HMR_1071  (cytosol)
   Genes: CYP4F11 or CYP4F22 or CYP4F2 or CYP4F8 or CYP4F3

Subsystem: Arachidonic acid metabolism